A KEGG organism pathway
Organism: Brevibacterium casei (Prokaryotes > Bacteria > Actinomycetota > Brevibacterium)
Genes are placed on KEGG's reference pathway by orthology. The organism may not use every step.
Only part of this genome's gene assignments is listed here.

Reaction sequence 1:
1. Octanoyl-[acp] => [Lipoyl-carrier protein E2]-N6-octanoyl-L-lysine. Octanoyl-[acp] + Lipoyl-carrier protein E2 <=> [Lipoyl-carrier protein E2]-N6-octanoyl-L-lysine + Acyl-carrier protein (R12427, EC 2.3.1.181). Catalysed by lipoyl(octanoyl) transferase: lipB (I6G59_12480).
2. [Lipoyl-carrier protein E2]-N6-octanoyl-L-lysine => Enzyme N6-(dihydrolipoyl)lysine. [Lipoyl-carrier protein E2]-N6-octanoyl-L-lysine + [Fe-S] cluster scaffold protein carrying a [4Fe-4S]2+ cluster + 2 S-Adenosyl-L-methionine + 2 Reduced [2Fe-2S] ferredoxin + 8 H+ <=> Enzyme N6-(dihydrolipoyl)lysine + [Fe-S] cluster scaffold protein + 2 Hydrogen sulfide + 4 Fe2+ + 2 L-Methionine + 2 5'-Deoxyadenosine + 2 Oxidized [2Fe-2S] ferredoxin (R12423, EC 2.8.1.8). Catalysed by lipoyl synthase: lipA (I6G59_12475).
3. From the substrate of step 1: Octanoyl-[acp] => [Glycine cleavage system H]-N6-octanoyl-L-lysine. Octanoyl-[acp] + Glycine cleavage system H <=> [Glycine cleavage system H]-N6-octanoyl-L-lysine + Acyl-carrier protein (R12428, EC 2.3.1.181). Catalysed by lipoyl(octanoyl) transferase: lipB.
4. [Glycine cleavage system H]-N6-octanoyl-L-lysine => Dihydrolipoylprotein. [Glycine cleavage system H]-N6-octanoyl-L-lysine + [Fe-S] cluster scaffold protein carrying a [4Fe-4S]2+ cluster + 2 S-Adenosyl-L-methionine + 2 Reduced [2Fe-2S] ferredoxin + 8 H+ <=> Dihydrolipoylprotein + [Fe-S] cluster scaffold protein + 2 Hydrogen sulfide + 4 Fe2+ + 2 L-Methionine + 2 5'-Deoxyadenosine + 2 Oxidized [2Fe-2S] ferredoxin (R12424, EC 2.8.1.8). Catalysed by lipoyl synthase: lipA.

Reaction sequence 2:
1. Glycine + Lipoylprotein <=> [Protein]-S8-aminomethyldihydrolipoyllysine + CO2 (R03425, EC 1.4.4.2). Catalysed by glycine cleavage system P protein (glycine dehydrogenase): gcvP (I6G59_05635).
2. [Protein]-S8-aminomethyldihydrolipoyllysine + Tetrahydrofolate <=> Dihydrolipoylprotein + 5,10-Methylenetetrahydrofolate + Ammonia (R04125, EC 2.1.2.10). Catalysed by glycine cleavage system T protein (aminomethyltransferase): gcvT (I6G59_05640).
3. Dihydrolipoylprotein <=> Lipoylprotein. Dihydrolipoylprotein + NAD+ <=> Lipoylprotein + NADH + H+ (R03815, EC 1.8.1.4). Catalysed by dihydrolipoyl dehydrogenase: lpdA (I6G59_12495).
4. From the substrate of step 2: Glycine + Tetrahydrofolate => Ammonia + 5,10-Methylenetetrahydrofolate. Glycine + Tetrahydrofolate + NAD+ <=> 5,10-Methylenetetrahydrofolate + Ammonia + CO2 + NADH + H+ (R01221, EC 1.4.1.27). Catalysed by glycine cleavage system P protein (glycine dehydrogenase): gcvP; dihydrolipoyl dehydrogenase: lpdA; glycine cleavage system T protein (aminomethyltransferase): gcvT; glycine cleavage system H protein: gcvH (I6G59_05645), gcvH (I6G59_14290).

Further reactions:
- Dihydrolipoylprotein => Enzyme N6-(dihydrolipoyl)lysine. Dihydrolipoylprotein + Lipoyl-carrier protein E2 <=> Glycine cleavage system H + Enzyme N6-(dihydrolipoyl)lysine (R12432, EC 2.3.1.204). Catalysed by lipoyl-[GcvH]:protein N-lipoyltransferase: I6G59_07800.
- [Dihydrolipoyllysine-residue acetyltransferase] S-acetyldihydrolipoyllysine => Acetyl-CoA + Enzyme N6-(dihydrolipoyl)lysine. Acetyl-CoA + Enzyme N6-(dihydrolipoyl)lysine <=> CoA + [Dihydrolipoyllysine-residue acetyltransferase] S-acetyldihydrolipoyllysine (R02569, EC 2.3.1.12). Catalysed by pyruvate dehydrogenase E2 component (dihydrolipoyllysine-residue acetyltransferase): sucB (I6G59_12490).
- Enzyme N6-(dihydrolipoyl)lysine <=> Enzyme N6-(lipoyl)lysine. Enzyme N6-(dihydrolipoyl)lysine + NAD+ <=> Enzyme N6-(lipoyl)lysine + NADH + H+ (R07618, EC 1.8.1.4). Catalysed by dihydrolipoyl dehydrogenase: lpdA.
- Links Enzyme N6-(dihydrolipoyl)lysine + 2-Methylpropanoyl-CoA and [Dihydrolipoyllysine-residue (2-methylpropanoyl)transferase] S-(2-methylpropanoyl)dihydrolipoyllysine. 2-Methylpropanoyl-CoA + Enzyme N6-(dihydrolipoyl)lysine <=> CoA + [Dihydrolipoyllysine-residue (2-methylpropanoyl)transferase] S-(2-methylpropanoyl)dihydrolipoyllysine (R02662, EC 2.3.1.168). Catalysed by 2-oxoisovalerate dehydrogenase E2 component (dihydrolipoyl transacylase): I6G59_02955, I6G59_04285.
- Links Enzyme N6-(dihydrolipoyl)lysine + (S)-2-Methylbutanoyl-CoA and [Dihydrolipoyllysine-residue (2-methylpropanoyl)transferase] S-(2-methylbutanoyl)dihydrolipoyllysine. (S)-2-Methylbutanoyl-CoA + Enzyme N6-(dihydrolipoyl)lysine <=> CoA + [Dihydrolipoyllysine-residue (2-methylpropanoyl)transferase] S-(2-methylbutanoyl)dihydrolipoyllysine (R03174, EC 2.3.1.168). Catalysed by 2-oxoisovalerate dehydrogenase E2 component (dihydrolipoyl transacylase): I6G59_02955, I6G59_04285.
- Links Enzyme N6-(dihydrolipoyl)lysine + 3-Methylbutanoyl-CoA and [Dihydrolipoyllysine-residue (2-methylpropanoyl)transferase] S-(3-methylbutanoyl)dihydrolipoyllysine. 3-Methylbutanoyl-CoA + Enzyme N6-(dihydrolipoyl)lysine <=> CoA + [Dihydrolipoyllysine-residue (2-methylpropanoyl)transferase] S-(3-methylbutanoyl)dihydrolipoyllysine (R04097, EC 2.3.1.168). Catalysed by 2-oxoisovalerate dehydrogenase E2 component (dihydrolipoyl transacylase): I6G59_02955, I6G59_04285.
- 2-Oxoglutarate + Thiamin diphosphate => 3-Carboxy-1-hydroxypropyl-ThPP. 2-Oxoglutarate + Thiamin diphosphate <=> 3-Carboxy-1-hydroxypropyl-ThPP + CO2 (R00621, EC 1.2.4.2). Catalysed by multifunctional 2-oxoglutarate metabolism enzyme: I6G59_11260.
- 3-Carboxy-1-hydroxypropyl-ThPP + Enzyme N6-(lipoyl)lysine <=> [Dihydrolipoyllysine-residue succinyltransferase] S-succinyldihydrolipoyllysine + Thiamin diphosphate (R03316, EC 1.2.4.2). Catalysed by multifunctional 2-oxoglutarate metabolism enzyme: I6G59_11260.
- Links Thiamin diphosphate + 3-Methyl-2-oxobutanoic acid and 2-Methyl-1-hydroxypropyl-ThPP. 3-Methyl-2-oxobutanoic acid + Thiamin diphosphate <=> 2-Methyl-1-hydroxypropyl-ThPP + CO2 (R07599, EC 1.2.4.4). Catalysed by 2-oxoisovalerate dehydrogenase E1 component subunit alpha: pdhA (I6G59_02965), pdhA (I6G59_04295); 2-oxoisovalerate dehydrogenase E1 component subunit beta: I6G59_02960.
- Links 2-Methyl-1-hydroxypropyl-ThPP + Enzyme N6-(lipoyl)lysine and Thiamin diphosphate + [Dihydrolipoyllysine-residue (2-methylpropanoyl)transferase] S-(2-methylpropanoyl)dihydrolipoyllysine. 2-Methyl-1-hydroxypropyl-ThPP + Enzyme N6-(lipoyl)lysine <=> [Dihydrolipoyllysine-residue (2-methylpropanoyl)transferase] S-(2-methylpropanoyl)dihydrolipoyllysine + Thiamin diphosphate (R07600, EC 1.2.4.4). Catalysed by 2-oxoisovalerate dehydrogenase E1 component subunit alpha: pdhA; 2-oxoisovalerate dehydrogenase E1 component subunit beta: I6G59_02960.
- Links Thiamin diphosphate + 4-Methyl-2-oxopentanoate and 3-Methyl-1-hydroxybutyl-ThPP. 4-Methyl-2-oxopentanoate + Thiamin diphosphate <=> 3-Methyl-1-hydroxybutyl-ThPP + CO2 (R07601, EC 1.2.4.4). Catalysed by 2-oxoisovalerate dehydrogenase E1 component subunit alpha: pdhA; 2-oxoisovalerate dehydrogenase E1 component subunit beta: I6G59_02960.
- Links 3-Methyl-1-hydroxybutyl-ThPP + Enzyme N6-(lipoyl)lysine and Thiamin diphosphate + [Dihydrolipoyllysine-residue (2-methylpropanoyl)transferase] S-(3-methylbutanoyl)dihydrolipoyllysine. 3-Methyl-1-hydroxybutyl-ThPP + Enzyme N6-(lipoyl)lysine <=> [Dihydrolipoyllysine-residue (2-methylpropanoyl)transferase] S-(3-methylbutanoyl)dihydrolipoyllysine + Thiamin diphosphate (R07602, EC 1.2.4.4). Catalysed by 2-oxoisovalerate dehydrogenase E1 component subunit alpha: pdhA; 2-oxoisovalerate dehydrogenase E1 component subunit beta: I6G59_02960.
- Links Thiamin diphosphate + (S)-3-Methyl-2-oxopentanoic acid and 2-Methyl-1-hydroxybutyl-ThPP. (S)-3-Methyl-2-oxopentanoic acid + Thiamin diphosphate <=> 2-Methyl-1-hydroxybutyl-ThPP + CO2 (R07603, EC 1.2.4.4). Catalysed by 2-oxoisovalerate dehydrogenase E1 component subunit alpha: pdhA; 2-oxoisovalerate dehydrogenase E1 component subunit beta: I6G59_02960.
- Links 2-Methyl-1-hydroxybutyl-ThPP + Enzyme N6-(lipoyl)lysine and Thiamin diphosphate + [Dihydrolipoyllysine-residue (2-methylpropanoyl)transferase] S-(2-methylbutanoyl)dihydrolipoyllysine. 2-Methyl-1-hydroxybutyl-ThPP + Enzyme N6-(lipoyl)lysine <=> [Dihydrolipoyllysine-residue (2-methylpropanoyl)transferase] S-(2-methylbutanoyl)dihydrolipoyllysine + Thiamin diphosphate (R07604, EC 1.2.4.4). Catalysed by 2-oxoisovalerate dehydrogenase E1 component subunit alpha: pdhA; 2-oxoisovalerate dehydrogenase E1 component subunit beta: I6G59_02960.
- [Dihydrolipoyllysine-residue succinyltransferase] S-succinyldihydrolipoyllysine => Succinyl-CoA + Enzyme N6-(dihydrolipoyl)lysine. Succinyl-CoA + Enzyme N6-(dihydrolipoyl)lysine <=> CoA + [Dihydrolipoyllysine-residue succinyltransferase] S-succinyldihydrolipoyllysine (R02570, EC 2.3.1.61). Catalysed by multifunctional 2-oxoglutarate metabolism enzyme: I6G59_11260.
- (R)-Lipoate => Lipoyl-AMP. ATP + (R)-Lipoate <=> Diphosphate + Lipoyl-AMP (R07770, EC 6.3.1.20). Catalysed by lipoate---protein ligase: I6G59_15675.
- Octanoic acid => [Lipoyl-carrier protein E2]-N6-octanoyl-L-lysine. ATP + Octanoic acid + Lipoyl-carrier protein E2 <=> [Lipoyl-carrier protein E2]-N6-octanoyl-L-lysine + AMP + Diphosphate (R12429, EC 6.3.1.20). Catalysed by lipoate---protein ligase: I6G59_15675.
- (R)-Lipoate => Lipoylprotein. ATP + (R)-Lipoate + Glycine cleavage system H <=> Lipoylprotein + AMP + Diphosphate (R12433, EC 6.3.1.20). Catalysed by lipoate---protein ligase: I6G59_15675.
- Dihydrolipoate => Dihydrolipoyl-AMP. ATP + Dihydrolipoate <=> Dihydrolipoyl-AMP + Diphosphate (R12434). Catalysed by lipoate---protein ligase: I6G59_15675.
- (R)-Lipoate => Enzyme N6-(lipoyl)lysine. ATP + (R)-Lipoate + Lipoyl-carrier protein E2 <=> Enzyme N6-(lipoyl)lysine + AMP + Diphosphate (R12449, EC 6.3.1.20). Catalysed by lipoate---protein ligase: I6G59_15675.

Name of this pathway: Lipoic acid metabolism - Brevibacterium casei
KEGG pathway bcau00785
Class: Metabolism > Metabolism of cofactors and vitamins

Modules complete in this genome:
- Glycine cleavage system (M00621)
- Lipoic acid biosynthesis, plants and bacteria, octanoyl-ACP => dihydrolipoyl-E2/H (M00881)
